L-threonine biosynthesis in Halomicrobium mukohataei DSM 12286

Class: Amino-acid biosynthesis. Proteins placed by automatic annotation (unreviewed entries).

Sub-pathway: L-threonine from L-aspartate
Step 1 of 5: aspartate kinase (EC 2.7.2.4). Genes: Hmuk_0758 (C7NZY1)
  L-aspartate + ATP = 4-phospho-L-aspartate + ADP [RHEA:23776]
Step 4 of 5: homoserine kinase (EC 2.7.1.39). Genes: thrB (Hmuk_1644, C7P3T6)
  L-homoserine + ATP = O-phospho-L-homoserine + ADP + H(+) [RHEA:13985]
Step 5 of 5: threonine synthase (EC 4.2.3.1). Genes: Hmuk_2391 (C7NY41)
  O-phospho-L-homoserine + H2O = L-threonine + phosphate [RHEA:10840]

Not placed at a step:
Other members. Genes: Hmuk_0498 (C7NYH1), Hmuk_0782 (C7P005)
